MapMan bin: Lipid metabolism > fatty acid biosynthesis > citrate shuttle
Species: Aegilops tauschii
Database: MapMan bin assignment (PLAZA 5.0)
Identifier: 5.1.1
Parent bin: Lipid metabolism > fatty acid biosynthesis
Child terms with annotated genes: Lipid metabolism > fatty acid biosynthesis > citrate shuttle > mitochondrial dicarboxylate transporter (2); Lipid metabolism > fatty acid biosynthesis > citrate shuttle > ATP-dependent citrate lyase heterodimer (4); Lipid metabolism > fatty acid biosynthesis > citrate shuttle > cytosolic NAD-dependent malate dehydrogenase (1); Lipid metabolism > fatty acid biosynthesis > citrate shuttle > cytosolic NADP-dependent malic enzyme (3); Lipid metabolism > fatty acid biosynthesis > citrate shuttle > MPC pyruvate carrier complex (4)

Lipid metabolism > fatty acid biosynthesis > citrate shuttle > mitochondrial dicarboxylate transporter (2):
AET3Gv20294700, AET1Gv20309300

Lipid metabolism > fatty acid biosynthesis > citrate shuttle > ATP-dependent citrate lyase heterodimer (4):
AET3Gv20434900, AET5Gv20232500, AET4Gv20304500, AET7Gv20995700

Lipid metabolism > fatty acid biosynthesis > citrate shuttle > cytosolic NAD-dependent malate dehydrogenase (1):
AET1Gv20403100

Lipid metabolism > fatty acid biosynthesis > citrate shuttle > cytosolic NADP-dependent malic enzyme (3):
- AET1Gv20303000
- AET3Gv20660200
- AET3Gv20678000

Lipid metabolism > fatty acid biosynthesis > citrate shuttle > MPC pyruvate carrier complex (4):
- AET7Gv20024100
- AET7Gv20025100
- AET2Gv20443800
- AET2Gv20786900
